AGORA2 Peptoniphilus timonensis JC401: Exchange/demand reaction
Organism: Peptoniphilus timonensis JC401
134 reactions and 127 genes.
Reactions are grouped by the subsystem they have in other AGORA2 strains.

- ATP + H2O => ADP + H+ + phosphate in the cytoplasm. Demand for ATP, Cytosolic, no gene assigned. MetaNetX MNXR892.
- => DNA replication in the cytoplasm. DNA replication, encoded by (g.24182.CDS.283 or g.24182.CDS.665 or g.24182.CDS.580 or g.24182.CDS.185) and (g.24182.CDS.907 or g.24182.CDS.928 or g.24182.CDS.779) and unknown gene and g.24182.CDS.1158 and (g.24182.CDS.1573 or g.24182.CDS.1373) and g.24182.CDS.1316 and g.24182.CDS.148 and g.24182.CDS.429 and g.24182.CDS.1059 and unknown gene and g.24182.CDS.373 and unknown gene and g.24182.CDS.174 and unknown gene and g.24182.CDS.1178 and g.24182.CDS.498 and g.24182.CDS.1545 and (g.24182.CDS.126 or g.24182.CDS.680 or g.24182.CDS.299 or g.24182.CDS.547 or g.24182.CDS.401) and g.24182.CDS.383 and g.24182.CDS.306 and g.24182.CDS.608 and g.24182.CDS.886 and g.24182.CDS.979.
- => Protein biosynthesis in the cytoplasm. Protein biosynthesis, encoded by g.24182.CDS.259 and g.24182.CDS.1119 and g.24182.CDS.798 and g.24182.CDS.171 and g.24182.CDS.118 and g.24182.CDS.1425 and g.24182.CDS.251 and g.24182.CDS.446 and g.24182.CDS.713 and g.24182.CDS.728 and g.24182.CDS.1171 and g.24182.CDS.1051 and g.24182.CDS.1414 and g.24182.CDS.1802 and g.24182.CDS.1412 and g.24182.CDS.136 and g.24182.CDS.1767 and g.24182.CDS.133 and g.24182.CDS.312 and g.24182.CDS.1625 and g.24182.CDS.1635 and g.24182.CDS.1155 and g.24182.CDS.683 and g.24182.CDS.751 and g.24182.CDS.577 and g.24182.CDS.479 and g.24182.CDS.1351 and g.24182.CDS.1528 and g.24182.CDS.1619 and g.24182.CDS.1518 and g.24182.CDS.1698 and g.24182.CDS.1253 and g.24182.CDS.708 and (g.24182.CDS.381 or g.24182.CDS.639) and g.24182.CDS.1193 and (g.24182.CDS.304 or g.24182.CDS.1695 or g.24182.CDS.1544 or g.24182.CDS.346) and (g.24182.CDS.793 or g.24182.CDS.972) and g.24182.CDS.1556 and g.24182.CDS.1634 and (g.24182.CDS.530 or g.24182.CDS.573) and g.24182.CDS.579 and g.24182.CDS.199 and g.24182.CDS.376 and g.24182.CDS.486 and g.24182.CDS.1515 and g.24182.CDS.1879 and g.24182.CDS.1042 and g.24182.CDS.1616 and g.24182.CDS.1183 and g.24182.CDS.1709 and g.24182.CDS.1258 and g.24182.CDS.790 and (g.24182.CDS.491 or g.24182.CDS.697) and g.24182.CDS.966 and g.24182.CDS.690 and g.24182.CDS.1057 and g.24182.CDS.1870 and g.24182.CDS.1342 and g.24182.CDS.1169 and g.24182.CDS.132 and g.24182.CDS.1385 and g.24182.CDS.117 and g.24182.CDS.1345 and g.24182.CDS.806 and g.24182.CDS.1660 and g.24182.CDS.366 and g.24182.CDS.1848 and g.24182.CDS.1652 and g.24182.CDS.1482 and g.24182.CDS.843 and g.24182.CDS.494 and g.24182.CDS.1039 and g.24182.CDS.393 and g.24182.CDS.1840 and g.24182.CDS.1663 and g.24182.CDS.1046 and (g.24182.CDS.1605 or g.24182.CDS.1843).
- => RNA transcription in the cytoplasm. RNA transcription, encoded by (g.24182.CDS.868 or g.24182.CDS.115) and g.24182.CDS.54 and g.24182.CDS.660 and unknown gene and g.24182.CDS.1227 and g.24182.CDS.1578 and g.24182.CDS.1877 and g.24182.CDS.518 and g.24182.CDS.468 and g.24182.CDS.1216 and g.24182.CDS.904 and g.24182.CDS.374 and g.24182.CDS.1558.
Boundary reactions, cytoplasm, leaves the system: 5-Methylthio-D-ribose; Sodium; Biotin; 5-Deoxyadenosine; L-homocysteine; teichuronic acid (GlcA + GalNac, 45 repeating unit).
Boundary reactions, cytoplasm, both ways: 4,5-dihydroxy-2,3-pentanedione; Produced biomass; Peptidoglycan polymer (n-1 subunits); Sulfur.
Boundary reactions, extracellular, both ways: meso-2,6-Diaminoheptanedioate; 2-Demethylmenaquinone 8; 3-methyl-2-oxopentanoate; Acetate; N-acetyl-D-glucosamine; Adenosylcobalamin; L-alanine; L-alanyl-L-aspartate; L-alanyl-L-glutamine; L-alanyl-L-glutamate; L-alanylglycine; L-alanyl-L-histidine; L-alanyl-L-leucine; L-alanyl-L-threonine; Allantoin; Arbutin; L-arginine; Biotin; Butyrate; calcium(2+); Cob(I)alamin; Cob(II)alamin; Cadmium; L-cysteinylglycine; Choline; Choline sulfate; Citrate; Chloride; Carbon dioxide; Co2+; L-Carnitine; chromate; cytosine; Cu2+; 2-deoxyadenosine; Gemcitabine; 2,2-Difluorodeoxyuridine; Deoxyguanosine; 2-deoxy-D-ribose; Fe2+; Fe3+; Folate; Formate; D-Fructose; galactitol; D-Glucosamine; D-glucose; L-glutamine; L-glutamate; Glutarate; Glycine; Glycyl-L-asparagine; Glycyl-L-aspartate; glycine betaine; Gly-Cys; Glycyl-L-glutamine; Glycyl-L-glutamate; Glycylleucine; Glycyl-L-methionine; Glycylphenylalanine; Glycylproline; Glycyl-L-tyrosine; Guanine; proton; Water; Hg2+; L-histidine; Hypoxanthine; L-isoleucine; Indole; potassium; D-lactate; L-leucine; L-lysine; Maltose; D-Mannose; D-Methionine; L-methionine; L-methionyl-L-alanine; L-Methionine Sulfoxide; magnesium; Mn2+; D-Mannitol; Menaquinone 8; Sodium; Nicotinate; Ammonium; O2; octadecanoate (n-C18:0); Lead; L-phenylalanine; Protoheme; hydrogenphosphate; (R)-Pantothenate; L-proline; Putrescine; Pyridoxamine; Pyridoxal; Pyridoxine; Ubiquinone-8; R406; R788 (Fostamatinib); D-ribose; Riboflavin; Salicin; D-glucitol; L-serine; Siroheme; sulfate; Spermidine; Succinate; Sucrose; Thiamin; Thymidine; Trehalose; L-tryptophan; L-tyrosine; uracil; L-valine; Zinc.